L-asparagine biosynthesis in Ficedula albicollis

Class: Amino-acid biosynthesis. Proteins placed by automatic annotation (unreviewed entries).

Sub-pathway: L-asparagine from L-aspartate (L-Gln route)
Step 1 of 1: asparagine synthase (glutamine-hydrolyzing) (EC 6.3.5.4). Genes: ASNS (U3K6M2)
  L-aspartate + L-glutamine + ATP + H2O = L-asparagine + L-glutamate + AMP + diphosphate + H(+) [RHEA:12228]
